Proline degradation in Eleftheria terrae P9846-PB

Genome GCF_030419005.1 (Betaproteobacteria); 2 of 2 orthologous groups present.

- AdhE, Succinate-semialdehyde dehydrogenase (COG1012; EC 1.2.1.16): N7L95_RS01145 (WP_301257990.1, 500 aa), N7L95_RS03210 (WP_301258374.1, 489 aa), N7L95_RS03320 (WP_301258394.1, 479 aa), N7L95_RS04150 (WP_301258557.1, 501 aa), N7L95_RS12695 (WP_301255612.1, 478 aa), N7L95_RS15910 (WP_301260164.1, 498 aa), N7L95_RS19435 (WP_301256902.1, 483 aa), N7L95_RS21640 (WP_301257315.1, 506 aa), N7L95_RS22830 (WP_301257538.1, 492 aa), N7L95_RS27745 (WP_301260871.1, 470 aa)
- PutA, Proline dehydrogenase (COG0506; EC 1.5.5.2): N7L95_RS16230 (WP_301256298.1, 1003 aa)
